A KEGG organism pathway
Organism: Staphylococcus aureus subsp. aureus Newman (Prokaryotes > Bacteria > Bacilli > Staphylococcus)
The steps and any description are KEGG's general ones. This genome's genes are matched to them by orthology.

Reaction sequence 1:
Step 1: trans,trans-Farnesyl diphosphate => Presqualene diphosphate. 2 trans,trans-Farnesyl diphosphate <=> Diphosphate + Presqualene diphosphate (R00702, EC 2.5.1.96). Catalysed by 4,4'-diapophytoene synthase: crtM (NWMN_2462).
Step 2: Presqualene diphosphate => 4,4'-Diapophytoene. Presqualene diphosphate <=> 4,4'-Diapophytoene + Diphosphate (R09793, EC 2.5.1.96). Catalysed by 4,4'-diapophytoene synthase: crtM.
Step 3: 4,4'-Diapophytoene => 4,4'-Diaponeurosporene. 4,4'-Diapophytoene + 3 FAD <=> 4,4'-Diaponeurosporene + 3 FADH2 (R07653, EC 1.3.8.2). Catalysed by 4,4'-diapophytoene desaturase: crtN (NWMN_2461).
Step 4: 4,4'-Diaponeurosporene => 4,4'-Diaponeurosporen-4-al. 4,4'-Diaponeurosporene + 2 Reduced acceptor + 2 Oxygen <=> 4,4'-Diaponeurosporen-4-al + 2 Acceptor + 3 H2O (R09727, EC 1.14.99.44). Catalysed by diapolycopene oxygenase: crtI (NWMN_2464).
Step 5: 4,4'-Diaponeurosporen-4-al => 4,4'-Diaponeurosporenic acid. 4,4'-Diaponeurosporen-4-al + Reduced acceptor + Oxygen <=> 4,4'-Diaponeurosporenic acid + Acceptor + H2O (R09728, EC 1.2.99.-). Catalysed by 4,4'-diapolycopenoate synthase / 4,4'-diaponeurosporenal dehydrogenase: NWMN_1858; diapolycopene oxygenase: crtI.
Step 6: 4,4'-Diaponeurosporenic acid <=> Glucosyl-4,4'-diaponeurosporenoate (R07655, EC 2.4.1.-). Catalysed by 4,4'-diaponeurosporenoate glycosyltransferase: NWMN_2463.
Step 7: Glucosyl-4,4'-diaponeurosporenoate <=> Staphyloxanthin (R07656, EC 2.3.1.-). Catalysed by glycosyl-4,4'-diaponeurosporenoate acyltransferase: NWMN_2465.

Further reactions:
* 4,4'-Diaponeurosporene => 4,4'-Diaponeurosporenic acid. 4,4'-Diaponeurosporene + 3 Reduced acceptor + 3 Oxygen <=> 4,4'-Diaponeurosporenic acid + 3 Acceptor + 4 H2O (R07654). Catalysed by diapolycopene oxygenase: crtI.
* 4,4'-Diaponeurosporene => 4,4'-Diapolycopene. 4,4'-Diaponeurosporene + FAD <=> 4,4'-Diapolycopene + FADH2 (R09746, EC 1.3.8.2). Catalysed by 4,4'-diapophytoene desaturase: crtN.
* 4,4'-Diapolycopene => 4,4'-Diapolycopenedial. 4,4'-Diapolycopene + 4 Reduced acceptor + 4 Oxygen <=> 4,4'-Diapolycopenedial + 4 Acceptor + 6 H2O (R09671, EC 1.14.99.44). Catalysed by diapolycopene oxygenase: crtI.
* 4,4'-Diapolycopenedial => 4,4'-Diapolycopene-4,4'-dioate. 4,4'-Diapolycopenedial + 2 H2O + 2 Acceptor <=> 4,4'-Diapolycopene-4,4'-dioate + 2 Reduced acceptor (R11914, EC 1.2.99.10). Catalysed by 4,4'-diapolycopenoate synthase / 4,4'-diaponeurosporenal dehydrogenase: NWMN_1858.

This pathway is Carotenoid biosynthesis - Staphylococcus aureus subsp. aureus Newman.
KEGG pathway sae00906
Class: Metabolism > Metabolism of terpenoids and polyketides

Modules complete in this genome:
* Staphyloxanthin biosynthesis, bacteria, farnesyl-PP => staphyloxanthin (M01038)
